Organism: Heyndrickxia coagulans DSM 1 ATCC 7050, genome GCF_000832905.1 (Bacilli); 5 of 7 orthologous groups of one pathway present.

- NrdD, Anaerobic ribonucleoside-triphosphate reductase (COG1328; EC 1.1.98.6): BF29_RS08455 (WP_029142950.1, 623 aa)
- Dut, dUTP pyrophosphatase (dUTPase) (COG0756; EC 3.6.1.23): BF29_RS05100 (WP_029142483.1, 155 aa)
- Dut2, Dimeric dUTPase (COG4508; EC 3.6.1.23): BF29_RS12210 (WP_029142719.1, 210 aa)
- ThyA, Thymidylate synthase (COG0207; EC 2.1.1.45): BF29_RS01380 (WP_029142277.1, 264 aa)
- Tmk, Thymidylate kinase (COG0125; EC 2.7.4.9): BF29_RS11145 (WP_017553989.1, 217 aa)
Not found in this genome: Dcd (COG0717), ThyX (COG1351)

Pathway or system: Thymidylate biosynthesis.
